Neck Pain
Mus musculus, Rat Genome Database disease ontology annotations

Discomfort or more intense forms of pain that are localized to the cervical region. This term generally refers to pain in the posterior or lateral regions of the neck.

Identifier: DOID:9003392
Synonyms: Anterior Cervical Pain; Anterior Cervical Pains; Anterior Neck Pain; Anterior Neck Pains; Cervicalgia; Cervicalgias
Parent terms: is a Pain
Evidence codes: ISO sequence orthology

Genes annotated directly (3):
- Comt (catechol-O-methyltransferase): severity, ISO PMID:21898113
- Grm5 (glutamate receptor, metabotropic 5): ISO PMID:20925479
- Syne1 (spectrin repeat containing, nuclear envelope 1): ISO from ClinVar PMID:25741868
